Organism: Triticum turgidum
Source: MapMan bin assignment (PLAZA 5.0)

Genes assigned to this bin (2):
- TRITD6Bv1G213900
- TRITD6Av1G215350

MapMan bin: Protein modification > phosphorylation > bifunctional protein kinase and mRNA endoribonuclease (IRE)
Identifier: 18.4.12
Parent bin: Protein modification > phosphorylation
